AGORA2 Clostridium tertium Gcol A43 Gcol A43 1: Pentose phosphate pathway
Organism: Clostridium tertium Gcol A43 Gcol A43 1
16 reactions and 21 genes.

1. Deoxyribokinase (DRBK), EC 2.7.1.15
   ATP + 2-deoxy-D-ribose => 2-deoxy-D-ribose 5-phosphate(2-) + ADP + H+  (cytosol)
   Genes: DR029_RS12125

2. 2-Deoxy-D-ribose-5-phosphate acetaldehyde-lyase (DRPAr), EC 4.1.2.4
   2-deoxy-D-ribose 5-phosphate(2-) <=> Acetaldehyde + Glyceraldehyde 3-phosphate  (cytosol)
   Genes: DR029_RS11120 or DR029_RS15275

3. 2-dehydro-3-deoxy-D-gluconate-6-phosphate (EDA_R), EC 4.1.2.14
   2-Dehydro-3-deoxy-D-gluconate 6-phosphate <=> Glyceraldehyde 3-phosphate + Pyruvate  (cytosol)
   Genes: (DR029_RS09150 or DR029_RS07690 or DR029_RS07845 or DR029_RS07710) and (DR029_RS09150 or DR029_RS07690 or DR029_RS07710 or DR029_RS07845)

4. Transaldolase (TALA), EC 2.2.1.2
   Glyceraldehyde 3-phosphate + Sedoheptulose 7-phosphate <=> D-Erythrose 4-phosphate + D-Fructose 6-phosphate  (cytosol)
   Genes: DR029_RS14770

5. Sedoheptulose 1,7-bisphosphate D-glyceraldehyde-3-phosphate-lyase (FBA3), EC 4.1.2.13
   Sedoheptulose 1,7-bisphosphate <=> Dihydroxyacetone phosphate + D-Erythrose 4-phosphate  (cytosol)
   Genes: DR029_RS12305

6. Transketolase (TKT2), EC 2.2.1.1
   D-Erythrose 4-phosphate + D-xylulose 5-phosphate(2-) <=> D-Fructose 6-phosphate + Glyceraldehyde 3-phosphate  (cytosol)
   Genes: (DR029_RS12090 or DR029_RS13650) or (DR029_RS13645 or DR029_RS12095)

7. Transketolase (TKT1), EC 2.2.1.1
   alpha-D-Ribose 5-phosphate + D-xylulose 5-phosphate(2-) <=> Glyceraldehyde 3-phosphate + Sedoheptulose 7-phosphate  (cytosol)
   Genes: (DR029_RS13650 or DR029_RS12090) or (DR029_RS12095 or DR029_RS13645)

8. ATPSedoheptulose 7-phosphate 1-phosphotransferase (PFK_3), EC 2.7.1.11
   ATP + Sedoheptulose 7-phosphate => ADP + H+ + Sedoheptulose 1,7-bisphosphate  (cytosol)
   Genes: DR029_RS13775 or DR029_RS02145

9. 2-Deoxy-D-Ribose 1-Phosphate 1, 5-Phosphomutase Ec:5.4.2.7 (r0570)
   2-Deoxy-D-ribose 1-phosphate <=> 2-deoxy-D-ribose 5-phosphate(2-)  (cytosol)
   Genes: DR029_RS03155

10. Gluconate dehydratase (GLCND), EC 4.2.1.39
   D-gluconate => 2-Dehydro-3-deoxy-D-gluconate + H2O  (cytosol)
   Genes: DR029_RS07670

11. Phosphopentomutase (PPM), EC 5.4.2.-, 5.4.2.2, 5.4.2.7
   alpha-D-Ribose 1-phosphate <=> alpha-D-Ribose 5-phosphate  (cytosol)
   Genes: DR029_RS03155

12. Phosphoribosylpyrophosphate Synthetase (PRPPS), EC 2.7.6.1
   ATP + alpha-D-Ribose 5-phosphate <=> AMP + H+ + 5-Phospho-alpha-D-ribose 1-diphosphate  (cytosol)
   Genes: DR029_RS09530

13. Ribose-5-Phosphate Isomerase (RPI), EC 5.3.1.6
   alpha-D-Ribose 5-phosphate <=> D-ribulose 5-phosphate(2-)  (cytosol)
   Genes: DR029_RS14820

14. Ribulose 5-Phosphate 3-Epimerase (RPE), EC 5.1.3.1
   D-ribulose 5-phosphate(2-) <=> D-xylulose 5-phosphate(2-)  (cytosol)
   Genes: DR029_RS05760

15. Ribokinase (RBK), EC 2.7.1.15
   ATP + D-ribose => ADP + H+ + alpha-D-Ribose 5-phosphate  (cytosol)
   Genes: DR029_RS12125

16. Xylulokinase (XYLK), EC 2.7.1.17
   ATP + D-xylulose => ADP + H+ + D-xylulose 5-phosphate(2-)  (cytosol)
   Genes: DR029_RS09600